# Cell cycle organisation > mitosis and meiosis > metaphase to anaphase transition > Anaphase-Promoting Complex/Cyclosome (APC/C)-dependent ubiquitination > APC/C E3 ubiquitin protein ligase complex > catalytic core subcomplex > component APC10

Organism: Zoysia japonica ssp. nagirizaki
Source: MapMan bin assignment (PLAZA 5.0)

Genes assigned to this bin (1):
- Zjn_sc00012.1.g00760.1.am.mkhc

Identifier: 13.3.3.1.1.3.2
Parent bin: Cell cycle organisation > mitosis and meiosis > metaphase to anaphase transition > Anaphase-Promoting Complex/Cyclosome (APC/C)-dependent ubiquitination > APC/C E3 ubiquitin protein ligase complex > catalytic core subcomplex
